HRAS: predicted functional interactions
Reactome functional interaction network. Organism: Homo sapiens.

- HRAS has a predicted functional interaction (classifier score) with ABI1 (0.91), AFDN (0.91), APBB1IP (0.95), ARHGAP10 (0.91), BMPR1A (0.89), CBL (0.89), CDC25B (0.91), CDC42 (0.92), CDK2 (0.88), CDK4 (0.88), CDKN2A (0.92), DAPK1 (0.88), DVL2 (0.89), FOS (0.88), FOSL1 (0.89), FZD6 (0.91), HSPD1 (0.91), JUN (0.94), MAP4K4 (0.91), MAPK10 (0.91), MAPK8 (0.92), MINK1 (0.91), MTOR (0.90), PIK3CD (0.93), PIK3CG (0.94), RABGEF1 (0.91), RAPGEF6 (0.93), RASSF5 (0.93), RGL4 (0.97), RGS14 (0.91), ROCK1 (0.94), ROCK2 (0.93), SCRIB (0.91), STK11 (0.88), ZHX2 (0.95).